A KEGG organism pathway
Organism: Panthera tigris altaica (Amur tiger) (Eukaryotes > Animals > Mammals > Carnivora) (part 1 of 2)
Derived from the reference map by orthology, which does not show that the pathway is active here.

[Interactions and regulation (reference wiring, genes placed by orthology)]
* Protein binds UBA52 group (UBA52, RPS27A, UBB, UBC, 102955553 [RP-S27Ae]).
* PRNP inhibits the complex of PSMA6 group (PSMA6, PSMA2, PSMA4, PSMA8, PSMA7, PSMA5, PSMA1, PSMA3, PSMB6, PSMB7, PSMB3, PSMB2, PSMB5, PSMB1, PSMB4) + PSMC2 group (PSMC2, PSMC1, PSMC4, PSMC6, PSMC3, PSMC5, PSMD2, PSMD1, PSMD3, PSMD9, PSMD12, PSMD11, PSMD6, PSMD7, PSMD13, PSMD4, PSMD14, PSMD8, ADRM1, SEM1).
* SOD1 inhibits the complex of PSMA6 group + PSMC2 group.
* SNCA inhibits the complex of PSMA6 group + PSMC2 group.
* Amyloid beta protein 40/Amyloid beta protein 42 inhibits the complex of PSMA6 group + PSMC2 group.
* HTT inhibits the complex of PSMA6 group + PSMC2 group.
* TARDBP indirectly activates PSMA6 group.
* Amyloid beta protein 40/Amyloid beta protein 42 activates CHRM1/CHRM3/CHRM5 and GRIN1 group (GRIN1, GRIN2A, GRIN2B, GRIN2C, GRIN2D).
* CHRM1/CHRM3/CHRM5 activates GNAQ.
* GNAQ activates PLCB2 group (PLCB2, PLCB4, PLCB1, PLCB3, PLCG1).
* PLCB2 group activates Diacylglycerol and D-myo-Inositol 1,4,5-trisphosphate.
* Diacylglycerol activates PRKCA/PRKCB/PRKCG.
* PRKCA/PRKCB/PRKCG inhibits TRPC3.
* D-myo-Inositol 1,4,5-trisphosphate activates ITPR1/ITPR2/ITPR3.
* Acetylcholine activates CHRM1/CHRM3/CHRM5.
* SPTBN2 inhibits GRM1 by phosphorylation.
* GRM1 activates GNAQ.
* UBE2L3/UBE2L6 binds UBA52 group.
* PRNP indirectly activates GRIN1 group.
* PSEN1/PSEN2 activates ITPR1/ITPR2/ITPR3 and RYR1/RYR2/RYR3.
* VAPB inhibits ATF6.
* ATF6 induces expression of DDIT3, HSPA5 and XBP1.
* UBA1/UBA7/102966805 [UBE1] binds UBA52 group.
* L-Glutamate activates GRIN1 group and GRIA1 group (GRIA1, GRIA2, GRIA3, GRIA4).
* PDYN activates GRIN1 group.
* HTT has lost its interaction with DLG4.
* DLG4 activates GRIN1 group.
* PARK2 activates PLCB2 group.
* HTT activates ITPR1/ITPR2/ITPR3.
* ATXN2L/ATXN2/ATXN3 activates ITPR1/ITPR2/ITPR3.
* Calcium cation activates CALML4 group (CALML4, CALML6, CALM1, CALM3, CALM2, CALML3, 102960923 [CALM], 102963939 [CALM], 102971520 [CALM]).
* CALML4 group activates PPP3CC group (PPP3CC, PPP3CA, PPP3CB, PPP3R1, PPP3R2).
* PPP3CC group activates BAD by dephosphorylation.
* BAD indirectly activates 102952864 [CYC]/102960081 [CYC]/102966744 [CYC].
* 102952864 [CYC]/102960081 [CYC]/102966744 [CYC] activates CASP9.
* CASP9 activates CASP3.
* SOD1 inhibits HSPA5.
* HSPA5 inhibits ATF6, ERN1 and EIF2AK3.
* ERN1 activates XBP1 and TRAF2.
* TRAF2 activates MAP3K5 and 102968230 [CASP12].
* MAP3K5 activates MAP2K7.
* MAP2K7 activates MAPK8/MAPK10/MAPK9 by phosphorylation.
* XBP1 induces expression of DDIT3.
* EIF2AK3 activates EIF2S1.
* EIF2S1 activates ATF4.
* ATF4 induces expression of DDIT3.
* SNCA inhibits HSPA5.
* Amyloid beta protein 40/Amyloid beta protein 42 activates CACNA1B group (CACNA1B, CACNA1C, CACNA1D, CACNA1F, CACNA1S), CHRNA7 and FAS.
* PRNP inhibits CACNA1B group.
* HTT inhibits STX1A.
* STX1A inhibits CACNA1B group.
* PRNP inhibits HSPA5.
* HTT activates MAP3K10.
* MAP3K10 activates MAP2K7 by phosphorylation.
* Rotenone inhibits NDUFV1 group (NDUFV1, NDUFV2, NDUFV3, NDUFA1, NDUFA2, NDUFA3, NDUFA4L2, NDUFA4, NDUFA5, NDUFA6, NDUFA7, NDUFA8, NDUFA9, NDUFA10, NDUFAB1, NDUFA11, NDUFA12, NDUFA13, NDUFB1, NDUFB2, NDUFB3, NDUFB4, NDUFB5, NDUFB6, NDUFB8, NDUFB9, NDUFB10, NDUFB11, NDUFS1, NDUFS2, NDUFS3, NDUFS4, NDUFS5, NDUFS6, NDUFS7, NDUFS8, NDUFC1, NDUFC2, 102950382 [NDUFA1], 102960858 [NDUFA1], 102967094 [NDUFS6], 102950278 [NDUFS8]).
* FASLG activates FAS.
* 1-Methyl-4-phenylpyridinium inhibits NDUFV1 group.
* PINK1 inhibits NDUFV1 group.
* SNCA inhibits NDUFV1 group.
* TARDBP inhibits NDUFV1 group.
* CASP8 activates BID.
* BID activates BAX and BAK1.
* LRRK2 indirectly activates 102952864 [CYC]/102960081 [CYC]/102966744 [CYC].
* HTT has lost its interaction with the complex of HIP1 + IFT57 + CASP8.
* The complex of HIP1 + IFT57 + CASP8 activates CASP3.
* 102968230 [CASP12] activates CASP3.
* Maneb inhibits 102964791 [UQCRFS1] group (102964791 [UQCRFS1], 102954021 [CYC1], 102967145 [QCR1], 102961769 [QCR2], 102972429 [QCR6], 102958491 [QCR7], 102961512 [QCR8], 107179658 [QCR9], 102953539 [QCR10]).
* SOD1 inhibits VDAC1 and TOMM40L/TOMM40.
* SOD1 indirectly activates Superoxide/Hydrogen peroxide.
* Amyloid beta protein 40/Amyloid beta protein 42 inhibits COX4 group (COX4, 102949741 [COX4], 102965948 [COX5A], 102972662 [COX5A], 102970017 [COX5B], 102954128 [COX6A], 102959733 [COX6A], 102959649 [COX6B], 102969700 [COX6B], 107181236 [COX6B], 102964462 [COX6C], 102955153 [COX7A], 102967026 [COX7A], 102969642 [COX7A], 102951800 [COX7B], 102970291 [COX7B], 102954518 [COX7C], 102967492 [COX7C], 102960097 [COX8]).
* HTT inhibits SDHA group (SDHA, SDHB, SDHC, SDHD) and 102964791 [UQCRFS1] group.
* BCL2 inhibits VDAC1.
* HTRA2 inhibits 102952864 [CYC]/102960081 [CYC]/102966744 [CYC].
* TRAP1 inhibits 102952864 [CYC]/102960081 [CYC]/102966744 [CYC].
* APAF1 activates CASP9.
* PINK1 has lost its interaction with PARK2.
* PARK2 has lost its interaction with MFN1/MFN2.
* Amyloid beta protein 40/Amyloid beta protein 42 activates PPID.
* Amyloid beta protein 40/Amyloid beta protein 42 inhibits HSD17B10.
* HSD17B10 activates VDAC1 group (VDAC1, SLC25A4, SLC25A6, SLC25A31, SLC25A5, PPIF, VDAC2, VDAC3, 102962163 [SLC25A4S]).
* VDAC1 group indirectly activates 102952864 [CYC]/102960081 [CYC]/102966744 [CYC].
* PPID activates VDAC1 group.
* PARK7 has lost its interaction with BCL2L1.
* BCL2L1 has lost its interaction with BAX.
* BAX indirectly activates 102952864 [CYC]/102960081 [CYC]/102966744 [CYC].
* PARK2 has lost its interaction with BAX.
* TNF activates TNFRSF1A/TNFRSF1B.
* MAP3K5 activates MAP2K3 and MAP2K6 by phosphorylation.
* MAP2K3 activates MAPK12 group (MAPK12, MAPK11, MAPK13, MAPK14) by phosphorylation.
* MAP2K6 activates MAPK12 group by phosphorylation.
* OPTN has lost its interaction with MAP1LC3C group (MAP1LC3C, MAP1LC3B, MAP1LC3A, 102970871 [MAP1LC], 102971370 [MAP1LC]).
* NEFL inhibits KIF5B group (KIF5B, KIF5A, KIF5C, KLC4, KLC2, KLC1, KLC3).
* The complex of TBK1 + TANK activates SMCR8 by phosphorylation.
* The complex of TBK1 + TANK has lost its interaction with SQSTM1.
* SQSTM1 has lost its interaction with MAP1LC3C group.
* RAB1A has lost its interaction with 102954707 [C9ORF72].
* 102954707 [C9ORF72] has lost its interaction with the complex of ULK1/ULK2 + ATG13 + ATG101.
* The complex of ULK1/ULK2 + ATG13 + ATG101 activates the complex of BECN1/BECN2 + PIK3R4 by phosphorylation.
* AMBRA1 activates BECN1/BECN2 by phosphorylation.
* HTT inhibits BECN1/BECN2.
* ATXN3 has lost its interaction with BECN1/BECN2.
* ALS2 has lost its interaction with RAB5A.
* ALS2 binds RAC1.
* PSEN1 activates GSK3B.
* GSK3B inhibits KIF5B group by phosphorylation.
* NEFM inhibits KIF5B group.
* NEFH inhibits KIF5B group.
* MTOR inhibits ULK1/ULK2.
* ATG101 activates RB1CC1 by phosphorylation.
* The complex of BECN1/BECN2 + PIK3R4 + NRBF2 + PIK3C3 + ATG14 activates 1-Phosphatidyl-1D-myo-inositol 3-phosphate.
* 1-Phosphatidyl-1D-myo-inositol 3-phosphate activates WIPI2/WIPI1 and ZFYVE1.
* ATG2A/ATG2B binds WIPI2/WIPI1.
* Calcium cation activates PPP3CC group and CAPN1.
* CAPN1 activates CDK5R1.
* PPP3CC group activates GSK3B.
* GSK3B activates MAPT by phosphorylation.
* MAPT inhibits TUBA8 group (TUBA8, TUBA1C, TUBA4A, TUBAL3, 102951399 [TUBA], 102953141 [TUBA], 102954023 [TUBA]) and TUBB6 group (TUBB6, TUBB, TUBB4A, TUBB4B, 102955872 [TUBB], 102963137 [TUBB], 102963413 [TUBB], 102971239 [TUBB]).
* CALML4 group activates CAMK2D group (CAMK2D, CAMK2G, CAMK2B, CAMK2A).
* CAMK2D group activates MAPT by phosphorylation.
* CDK5R1 activates MAPT by phosphorylation.
* PRNP activates GSK3B and CSNK2A2/CSNK2A1/CSNK2B.
* CSNK2A2/CSNK2A1/CSNK2B inhibits KIF5B group by phosphorylation.
* HTT activates MAPK8/MAPK10/MAPK9.
* MAPK8/MAPK10/MAPK9 inhibits KIF5B group by phosphorylation.
* FZD7 group (FZD7, FZD1, FZD2, FZD3, FZD4, FZD6, FZD10, FZD9) activates DVL3/DVL1/DVL2.
* DVL3/DVL1/DVL2 inhibits GSK3B.
* GSK3B inhibits CTNNB1 by phosphorylation.
* CDK5 activates MAPT by phosphorylation.
* SOD1 inhibits DNAH14 group (DNAH14, DNAH17, DNAH6, DNAH12, DNAH8, DNAH7, DNAH11, DNAH2, DNAH3, DNAH10, DNAH9, DNAH1, DNAH5, DNALI1, DNAI1, DNAI2, DNAL1, DNAL4, 107181096 [DNAH]).
* Amyloid beta protein 40/Amyloid beta protein 42 activates AGER.
* Amyloid beta protein 40/Amyloid beta protein 42 indirectly activates DKK4/DKK2.
* DKK4/DKK2 inhibits WNT1 group (WNT1, WNT2, WNT2B, WNT3A, WNT3, WNT5B, WNT5A, WNT7A, WNT8B, WNT8A, WNT9A, WNT9B, WNT10A, WNT10B, WNT11, WNT16).
* WNT1 group activates the complex of LRP6/LRP5 + FZD7 group.
* AGER activates HRAS/KRAS/NRAS and NOX1/NOX4/102950901 [CYBB].
* NOX1/NOX4/102950901 [CYBB] activates Superoxide.
* Superoxide activates RELA/NFKB1.
* RELA/NFKB1 induces expression of NOS2, PTGS2, TNF, IL6, IL1A/IL1B and CSF1.
* HRAS/KRAS/NRAS activates ARAF/BRAF/RAF1.
* ARAF/BRAF/RAF1 activates MAP2K1/MAP2K2 by phosphorylation.
* MAP2K1/MAP2K2 activates MAPK3/MAPK1 by phosphorylation.
* [Protein]-N(epsilon)-(carboxymethyl)lysine/[Protein]-N(epsilon)-(carboxyethyl)lysine/[Protein]-pyrraline activates AGER.

[Genes]
* WNT2 (102954954): Wnt family member 2 [K00182]
* WNT2B (102963336): Wnt family member 2B [K00182]
* SDHA (102949810): succinate dehydrogenase complex flavoprotein subunit A [K00234; EC 1.3.5.1]
* SDHB (102961107): succinate dehydrogenase complex iron sulfur subunit B [K00235; EC 1.3.5.1]
* SDHC (102958685): succinate dehydrogenase complex subunit C [K00236]
* SDHD (102952867): succinate dehydrogenase complex subunit D [K00237]
* WNT3A (102950040): Wnt family member 3A [K00312]
* WNT3 (102962551): Wnt family member 3 [K00312]
* 102964791: cytochrome b-c1 complex subunit Rieske, mitochondrial [K00411; EC 7.1.1.8]
* 102954021: cytochrome c1, heme protein, mitochondrial [K00413]
* 102967145: cytochrome b-c1 complex subunit 1, mitochondrial [K00414]
* 102961769: cytochrome b-c1 complex subunit 2, mitochondrial [K00415]
* 102972429: cytochrome b-c1 complex subunit 6, mitochondrial [K00416]
* 102958491: cytochrome b-c1 complex subunit 7 [K00417]
* 102961512: cytochrome b-c1 complex subunit 8 [K00418]
* 107179658: cytochrome b-c1 complex subunit 9 [K00419]
* 102953539: cytochrome b-c1 complex subunit 10 [K00420]
* GPX7 (102953855): glutathione peroxidase 7 [K00432; EC 1.11.1.9]
* GPX1 (102959037): glutathione peroxidase 1 [K00432; EC 1.11.1.9]
* GPX3 (102959727): glutathione peroxidase 3 [K00432; EC 1.11.1.9]
* GPX2 (102966993): glutathione peroxidase 2 [K00432; EC 1.11.1.9]
* GPX6 (102967167): glutathione peroxidase 6 [K00432; EC 1.11.1.9]
* GPX5 (102967445): epididymal secretory glutathione peroxidase [K00432; EC 1.11.1.9]
* GPX8 (102972733): glutathione peroxidase 8 (putative) [K00432; EC 1.11.1.9]
* WNT5B (102958778): Wnt family member 5B [K00444]
* WNT5A (102965201): Wnt family member 5A [K00444]
* WNT7A (102972888): Wnt family member 7A [K00572]
* WNT8B (102956179): Wnt family member 8B [K00714]
* WNT8A (102966525): Wnt family member 8A [K00714]
* PIK3C3 (102971493): phosphatidylinositol 3-kinase catalytic subunit type 3 [K00914; EC 2.7.1.137]
* WNT9A (102950323): Wnt family member 9A [K01064]
* WNT9B (102962257): Wnt family member 9B [K01064]
* PLCG1 (102952137): phospholipase C gamma 1 [K01116; EC 3.1.4.11]
* WNT10A (102956294): Wnt family member 10A [K01357]
* WNT10B (102961987): Wnt family member 10B [K01357]
* CAPN1 (102955453): calpain 1 [K01367; EC 3.4.22.52]
* WNT11 (102971675): Wnt family member 11 [K01384]
* WNT16 (102959880): Wnt family member 16 [K01558]
* APAF1 (102964536): apoptotic peptidase activating factor 1 [K02084]
* APC (102948725): APC, WNT signaling pathway regulator [K02085]
* CDK5 (102956209): cyclin dependent kinase 5 [K02090; EC 2.7.11.22]
* CTNNB1 (102959570): catenin beta 1 [K02105]
* ATP5F1 (102964967): ATP synthase, H+ transporting, mitochondrial Fo complex subunit B1 [K02127]
* ATP5G3 (102954327): ATP synthase, H+ transporting, mitochondrial Fo complex subunit C3 (subunit 9) [K02128]
* ATP5G2 (102957105): ATP synthase, H+ transporting, mitochondrial Fo complex subunit C2 (subunit 9) [K02128]
* 102965976: ATP synthase F(0) complex subunit C2, mitochondrial [K02128]
* ATP5G1 (102968775): ATP synthase, H+ transporting, mitochondrial Fo complex subunit C1 (subunit 9) [K02128]
* ATP5J (102959999): ATP synthase, H+ transporting, mitochondrial Fo complex subunit F6 [K02131]
* ATP5A1 (102953511): ATP synthase, H+ transporting, mitochondrial F1 complex, alpha subunit 1, cardiac muscle [K02132]
* ATP5B (102970698): ATP synthase, H+ transporting, mitochondrial F1 complex, beta polypeptide [K02133; EC 7.1.2.2]
* ATP5D (102948494): ATP synthase, H+ transporting, mitochondrial F1 complex, delta subunit [K02134]
* ATP5E (107179784): ATP synthase, H+ transporting, mitochondrial F1 complex, epsilon subunit [K02135]
* ATP5C1 (102972172): ATP synthase, H+ transporting, mitochondrial F1 complex, gamma polypeptide 1 [K02136]
* ATP5O (102959044): ATP synthase, H+ transporting, mitochondrial F1 complex, O subunit [K02137]
* ATP5H (102966183): ATP synthase, H+ transporting, mitochondrial Fo complex subunit D [K02138]
* AXIN1 (102951323): axin 1 [K02157]
* BAD (102956027): BCL2 associated agonist of cell death [K02158]
* BAX (102949153): BCL2 associated X, apoptosis regulator [K02159]
* BCL2 (102953487): BCL2, apoptosis regulator [K02161]
* DKK4 (102963169): dickkopf WNT signaling pathway inhibitor 4 [K02165]
* DKK2 (102971689): dickkopf WNT signaling pathway inhibitor 2 [K02165]
* CALML4 (102950182): calmodulin like 4 [K02183]
* CALML6 (102950842): calmodulin like 6 [K02183]
* CALM1 (102951822): calmodulin 1 [K02183]
* CALM3 (102953457): calmodulin 3 [K02183]
* CALM2 (102954552): calmodulin 2 [K02183]
* 102960923: calmodulin-like [K02183]
* 102963939: calmodulin-like [K02183]
* CALML3 (102964234): calmodulin-like protein 3 [K02183]
* 102971520: calmodulin-alpha-like [K02183]
* CASP3 (102954729): caspase 3 [K02187; EC 3.4.22.56]
* FZD2 (102962395): frizzled class receptor 2 [K02235]
* 102949741: cytochrome c oxidase subunit 4 isoform 2, mitochondrial [K02263]
* COX4 (102968374): cytochrome c oxidase subunit 4 isoform 1, mitochondrial [K02263]
* 102965948: cytochrome c oxidase subunit 5A, mitochondrial-like [K02264]
* 102972662: cytochrome c oxidase subunit 5A, mitochondrial [K02264]
* 102970017: cytochrome c oxidase subunit 5B, mitochondrial [K02265]
* 102954128: cytochrome c oxidase subunit 6A1, mitochondrial [K02266]
* 102959733: cytochrome c oxidase subunit 6A2, mitochondrial [K02266]
* 102959649: cytochrome c oxidase subunit 6B1 [K02267]
* 102969700: cytochrome c oxidase subunit 6B1-like [K02267]
* 107181236: cytochrome c oxidase subunit 6B1-like [K02267]
* 102964462: cytochrome c oxidase subunit 6C [K02268]
* 102955153: cytochrome c oxidase subunit 7A2, mitochondrial [K02270]
* 102967026: cytochrome c oxidase subunit 7A-related protein, mitochondrial [K02270]
* 102969642: cytochrome c oxidase subunit 7A1, mitochondrial [K02270]
* 102951800: cytochrome c oxidase subunit 7B, mitochondrial [K02271]
* 102970291: cytochrome c oxidase subunit 7B2, mitochondrial [K02271]
* 102954518: cytochrome c oxidase subunit 7C, mitochondrial [K02272]
* 102967492: cytochrome c oxidase subunit 7C, mitochondrial [K02272]
* 102960097: cytochrome c oxidase subunit 8A, mitochondrial [K02273]
* FZD3 (102961371): frizzled class receptor 3 [K02329]
* DVL3 (102954084): dishevelled segment polarity protein 3 [K02353]
* DVL1 (102957003): dishevelled segment polarity protein 1 [K02353]
* DVL2 (102967723): dishevelled segment polarity protein 2 [K02353]
* FZD4 (102952336): frizzled class receptor 4 [K02354]
* FZD6 (102953646): frizzled class receptor 6 [K02376]
* FZD7 (102948653): frizzled class receptor 7 [K02432]
* FZD1 (102968815): frizzled class receptor 1 [K02432]
* NFKB1 (102964232): nuclear factor kappa B subunit 1 [K02580]
* PRKCA (102968590): protein kinase C alpha [K02677; EC 2.7.11.13]
* PSMA1 (102967599): proteasome subunit alpha 1 [K02725; EC 3.4.25.1]
* PSMA2 (102959910): proteasome subunit alpha 2 [K02726; EC 3.4.25.1]
* PSMA3 (102957937): proteasome subunit alpha 3 [K02727; EC 3.4.25.1]
* PSMA4 (102964813): proteasome subunit alpha 4 [K02728; EC 3.4.25.1]
* PSMA5 (102953650): proteasome subunit alpha 5 [K02729; EC 3.4.25.1]
* PSMA6 (102956413): proteasome subunit alpha 6 [K02730; EC 3.4.25.1]
* PSMA8 (102960768): proteasome subunit alpha 8 [K02731; EC 3.4.25.1]
* PSMA7 (102961604): proteasome subunit alpha 7 [K02731; EC 3.4.25.1]
* PSMB1 (102973035): proteasome subunit beta 1 [K02732; EC 3.4.25.1]
* PSMB2 (102956128): proteasome subunit beta 2 [K02734; EC 3.4.25.1]
* PSMB3 (102954945): proteasome subunit beta 3 [K02735; EC 3.4.25.1]
* PSMB4 (102956212): proteasome subunit beta 4 [K02736; EC 3.4.25.1]
* PSMB5 (102967110): proteasome subunit beta 5 [K02737; EC 3.4.25.1]
* PSMB6 (102971535): proteasome subunit beta 6 [K02738; EC 3.4.25.1]
* PSMB7 (102950937): proteasome subunit beta 7 [K02739; EC 3.4.25.1]
* HRAS (102952119): HRas proto-oncogene, GTPase [K02833]
* FZD10 (102953438): frizzled class receptor 10 [K02842]
* FZD9 (102970273): frizzled class receptor 9 [K02842]
* UBA52 (102955927): ubiquitin A-52 residue ribosomal protein fusion product 1 [K02927]
* 102955553: ubiquitin-40S ribosomal protein S27a-like [K02977]
* RPS27A (102964668): ribosomal protein S27a [K02977]
* PSMD2 (102970133): proteasome 26S subunit, non-ATPase 2 [K03028]
* PSMD4 (102952652): proteasome 26S subunit, non-ATPase 4 [K03029]
* PSMD14 (102972721): proteasome 26S subunit, non-ATPase 14 [K03030]
* PSMD8 (102962507): proteasome 26S subunit, non-ATPase 8 [K03031]
* PSMD1 (102968765): proteasome 26S subunit, non-ATPase 1 [K03032]
* PSMD3 (102965316): proteasome 26S subunit, non-ATPase 3 [K03033]
* PSMD12 (102960839): proteasome 26S subunit, non-ATPase 12 [K03035]
* PSMD11 (102969027): proteasome 26S subunit, non-ATPase 11 [K03036]
* PSMD6 (102966651): proteasome 26S subunit, non-ATPase 6 [K03037]
* PSMD7 (102957237): proteasome 26S subunit, non-ATPase 7 [K03038]
* PSMD13 (102949162): proteasome 26S subunit, non-ATPase 13 [K03039]
* PSMC2 (102972186): proteasome 26S subunit, ATPase 2 [K03061]
* PSMC1 (102952413): proteasome 26S subunit, ATPase 1 [K03062]
* PSMC4 (102952740): proteasome 26S subunit, ATPase 4 [K03063]
* PSMC6 (102963735): proteasome 26S subunit, ATPase 6 [K03064]
* PSMC3 (102964237): proteasome 26S subunit, ATPase 3 [K03065]
* PSMC5 (102951790): proteasome 26S subunit, ATPase 5 [K03066]
* LRP6 (102968142): LDL receptor related protein 6 [K03068]
* LRP5 (102968327): LDL receptor related protein 5 [K03068]
* GSK3B (102961382): glycogen synthase kinase 3 beta [K03083; EC 2.7.11.26]
* CSNK2A2 (102963968): casein kinase 2 alpha 2 [K03097; EC 2.7.11.1]
* CSNK2A1 (102969391): casein kinase 2 alpha 1 [K03097; EC 2.7.11.1]
* CSNK2B (102953509): casein kinase 2 beta [K03115]
* TNF (102958919): tumor necrosis factor [K03156]
* TNFRSF1A (102956793): TNF receptor superfamily member 1A [K03158]
* TRAF2 (102966802): TNF receptor associated factor 2 [K03173; EC 2.3.2.27]
* UBA1 (102964908): ubiquitin like modifier activating enzyme 1 [K03178; EC 6.2.1.45]
* 102966805: ubiquitin-like modifier-activating enzyme 1 [K03178; EC 6.2.1.45]
* WNT1 (102962277): Wnt family member 1 [K03209]
* EIF2S1 (102962011): eukaryotic translation initiation factor 2 subunit alpha [K03237]
* CAT (102956762): catalase [K03781; EC 1.11.1.6]
* NDUFS1 (102951216): NADH:ubiquinone oxidoreductase core subunit S1 [K03934; EC 7.1.1.2]
* NDUFS2 (102956606): NADH:ubiquinone oxidoreductase core subunit S2 [K03935; EC 7.1.1.2]
* NDUFS3 (102967222): NADH:ubiquinone oxidoreductase core subunit S3 [K03936; EC 7.1.1.2]
* NDUFS4 (102954909): NADH:ubiquinone oxidoreductase subunit S4 [K03937]
* NDUFS5 (102967539): NADH:ubiquinone oxidoreductase subunit S5 [K03938]
* 102967094: NADH dehydrogenase [ubiquinone] iron-sulfur protein 6, mitochondrial-like [K03939]
* NDUFS6 (107179064): NADH:ubiquinone oxidoreductase subunit S6 [K03939]
* NDUFS7 (102972527): NADH:ubiquinone oxidoreductase core subunit S7 [K03940; EC 7.1.1.2]
* 102950278: NADH-quinone oxidoreductase subunit I-like [K03941; EC 7.1.1.2]
* NDUFS8 (102963800): NADH:ubiquinone oxidoreductase core subunit S8 [K03941; EC 7.1.1.2]
* NDUFV1 (102964581): NADH:ubiquinone oxidoreductase core subunit V1 [K03942; EC 7.1.1.2]

Name of this pathway: Pathways of neurodegeneration - multiple diseases - Panthera tigris altaica (Amur tiger)
KEGG pathway ptg05022
Class: Human Diseases > Neurodegenerative disease
